Organism: Aegilops tauschii
Source: MapMan bin assignment (PLAZA 5.0)

Catalytic protein (1):
AET2Gv20942200

MapMan bin: Lipid metabolism > fatty acid biosynthesis > endoplasmic reticulum-localized fatty acid elongase (FAE) system > very long chain fatty acid elongation
Identifier: 5.1.6.2
Parent bin: Lipid metabolism > fatty acid biosynthesis > endoplasmic reticulum-localized fatty acid elongase (FAE) system
Child terms with annotated genes: Lipid metabolism > fatty acid biosynthesis > endoplasmic reticulum-localized fatty acid elongase (FAE) system > very long chain fatty acid elongation > catalytic protein (CER2) (1)
